Protein homeostasis > proteolysis > cysteine-type peptidase activities > C26-class gamma-glutamyl peptidase
Lotus japonicus, MapMan bin assignment (PLAZA 5.0)

Identifier: 19.4.1.5
Parent bin: Protein homeostasis > proteolysis > cysteine-type peptidase activities

Genes assigned to this bin (3):
- Lj4g0012783
- Lj4g0012961
- Lj6g0003500
